# RNA processing > RNA modification > rRNA/tRNA methylation > TRM13 tRNA adenosine-methyltransferase

Organism: Ostreococcus lucimarinus
Source: MapMan bin assignment (Mercator4 X4, Ensembl Plants 39)

Genes assigned to this bin (1):
- OSTLU_24121 (predicted protein)

Identifier: 16.7.7.17
Parent bin: RNA processing > RNA modification > rRNA/tRNA methylation
